Organism: Digitaria exilis
Source: MapMan bin assignment (PLAZA 5.0)

Genes assigned to this bin (2):
- Dexi9A01G0019180
- Dexi9B01G0018710

MapMan bin: Protein biosynthesis > organelle machinery > mitochondrial ribosome > small ribosomal subunit proteome > component mtRPS18
Identifier: 17.7.1.2.16
Parent bin: Protein biosynthesis > organelle machinery > mitochondrial ribosome > small ribosomal subunit proteome
